Organism: Capsicum annuum
Source: MapMan bin assignment (PLAZA 5.0)

Component (1):
CAN.G473.125

Component Arp3 (2):
CAN.G37.8 CAN.G43.32

Component ArpC2 (4):
CAN.G220.89, CAN.G1213.3, CAN.G745.4, CAN.G1165.2

Component ArpC3 (1):
CAN.G1382.4

Component ArpC4 (1):
CAN.G767.6

Component ArpC5 (1):
CAN.G362.11

MapMan bin: Cytoskeleton organisation > microfilament network > actin polymerisation > Arp2/3 actin polymerization initiation complex
Identifier: 20.2.2.1
Parent bin: Cytoskeleton organisation > microfilament network > actin polymerisation
Child terms with annotated genes: Cytoskeleton organisation > microfilament network > actin polymerisation > Arp2/3 actin polymerization initiation complex > component Arp2 (1); Cytoskeleton organisation > microfilament network > actin polymerisation > Arp2/3 actin polymerization initiation complex > component Arp3 (2); Cytoskeleton organisation > microfilament network > actin polymerisation > Arp2/3 actin polymerization initiation complex > component ArpC2 (4); Cytoskeleton organisation > microfilament network > actin polymerisation > Arp2/3 actin polymerization initiation complex > component ArpC3 (1); Cytoskeleton organisation > microfilament network > actin polymerisation > Arp2/3 actin polymerization initiation complex > component ArpC4 (1); Cytoskeleton organisation > microfilament network > actin polymerisation > Arp2/3 actin polymerization initiation complex > component ArpC5 (1)
